Starch and sucrose metabolism in unclassified Roseburia (metagenomic species pangenome msp_0371)
Subsystem of Gut microbiome atlas model msp_0371, a genome-scale metabolic model of unclassified Roseburia (metagenomic species pangenome msp_0371). It holds 18 reactions.
The model file names no subsystems; reactions are grouped by the subsystem or pathway that their identifiers have in BiGG, VMH, KEGG or MetaCyc, so a group may be only a fragment of its pathway.

1. beta-D-Glucoside glucohydrolase, EC 3.2.1.21
   H2O + CELB => 2 beta-D-Glucose  (cytosol)

2. 1,4-beta-D-Glucan glucohydrolase, EC 3.2.1.74, 3.2.1.21
   H2O + CELB => 2 D-Glucose  (cytosol)

3. Cellobiose:orthophosphate alpha-D-glucosyltransferase, EC 2.4.1.20
   Phosphate + H+ + CELB <=> D-Glucose + Glucose-1-phosphate  (cytosol)

4. Amylomaltase (maltotriose), EC 2.4.1.25
   Maltose + Amylotriose <=> D-Glucose + Maltotetraose  (cytosol)

5. Amylomaltase (maltotetraose), EC 2.4.1.25
   Maltose + Maltotetraose <=> D-Glucose + Maltopentaose  (cytosol)

6. Amylomaltase (maltopentaose), EC 2.4.1.25
   Maltose + Maltopentaose <=> D-Glucose + Maltohexaose  (cytosol)

7. ATP:alpha-D-glucose-1-phosphate adenyltransferase, EC 2.7.7.27
   ATP + Glucose-1-phosphate <=> PPi + ADPglucose  (cytosol)

8. 1,4-alpha-D-Glucan:orthophosphate alpha-D-glucosyltransferase, EC 2.4.1.1
   Phosphate + H+ + Starch <=> Glucose-1-phosphate + Amylose  (cytosol)

9. alpha,alpha-Trehalose-6-phosphate phosphoglucohydrolase, EC 3.2.1.122, 3.2.1.93
   H2O + Trehalose 6-phosphate => D-Glucose + D-glucose-6-phosphate  (cytosol)

10. UDP-D-glucuronate carboxy-lyase, EC 4.1.1.35
   H+ + UDPglucuronate <=> CO2 + UDP-xylose  (cytosol)

11. UDPglucuronate 4-epimerase, EC 5.1.3.6
   UDPglucuronate <=> UDPgalacturonate  (cytosol)

12. beta-D-Glucose 1-phosphate 1,6-phosphomutase, EC 5.4.2.6
   beta-D-Glucose 1-phosphate <=> beta-D-Glucose 6-phosphate  (cytosol)

13. Cyclomaltodextrin dextrin-hydrolase (decyclizing), EC 3.2.1.54
   H2O + Cyclomaltodextrin => Maltodextrin  (cytosol)

14. D-Glucoside glucohydrolase, EC 3.2.1.21
   H2O + D-Glucoside => D-Glucose + ROH  (cytosol)

15. 1,4-alpha-D-Glucan maltohydrolase, EC 3.2.1.2
   Starch => 4 D-Glucose + Maltose  (cytosol)

16. alpha-D-Glucoside glucohydrolase, EC 3.2.1.20
   H2O + Maltose => 2 D-Glucose  (cytosol)

17. Maltose alpha-D-glucosylmutase, EC 5.4.99.16
   Maltose <=> TRHL  (cytosol)

18. Protein-N(pai)-phosphohistidine:sugar N(pai)-phosphotransferase, EC 2.7.1.69
   H+ + Maltose + Protein N-pros-phosphohistidine => maltose-6-phosphate + Protein histidine  (cytosol)